Ribosome 50S subunit in Ammonifex degensii KC4

Genome GCF_000024605.1 (Clostridia); 33 of 33 orthologous groups present.

- RplA, Ribosomal protein L1 (COG0081): ADEG_RS09735 (WP_015739885.1, 232 aa)
- RplB, Ribosomal protein L2 (COG0090): ADEG_RS07675 (WP_015739493.1, 275 aa)
- RplC, Ribosomal protein L3 (COG0087): ADEG_RS07690 (WP_015739496.1, 209 aa)
- RplD, Ribosomal protein L4 (COG0088): ADEG_RS07685 (WP_015739495.1, 207 aa)
- RplE, Ribosomal protein L5 (COG0094): ADEG_RS07630 (WP_015739484.1, 183 aa)
- RplF, Ribosomal protein L6P/L9E (COG0097): ADEG_RS07615 (WP_015739481.1, 182 aa)
- RplI, Ribosomal protein L9 (COG0359): ADEG_RS10795 (WP_015740088.1, 148 aa)
- RplJ, Ribosomal protein L10 (COG0244): ADEG_RS09730 (WP_015739884.1, 176 aa)
- RplK, Ribosomal protein L11 (COG0080): ADEG_RS09740 (WP_015739886.1, 142 aa)
- RplL, Ribosomal protein L7/L12 (COG0222): ADEG_RS09725 (WP_015739883.1, 128 aa)
- RplM, Ribosomal protein L13 (COG0102): ADEG_RS01065 (WP_015738260.1, 142 aa)
- RplN, Ribosomal protein L14 (COG0093): ADEG_RS07640 (WP_015739486.1, 122 aa)
- RplO, Ribosomal protein L15 (COG0200): ADEG_RS07595 (WP_015739477.1, 149 aa)
- RplP, Ribosomal protein L16/L10AE (COG0197): ADEG_RS07655 (WP_015739489.1, 151 aa)
- RplQ, Ribosomal protein L17 (COG0203): ADEG_RS07545 (WP_015739467.1, 113 aa)
- RplR, Ribosomal protein L18 (COG0256): ADEG_RS07610 (WP_015739480.1, 121 aa)
- RplS, Ribosomal protein L19 (COG0335): ADEG_RS07125 (WP_015739389.1, 115 aa)
- RplT, Ribosomal protein L20 (COG0292): ADEG_RS02720 (WP_015738563.1, 118 aa)
- RplU, Ribosomal protein L21 (COG0261): ADEG_RS00890 (WP_015738229.1, 102 aa)
- RplV, Ribosomal protein L22 (COG0091): ADEG_RS07665 (WP_015739491.1, 116 aa)
- RplW, Ribosomal protein L23 (COG0089): ADEG_RS07680 (WP_015739494.1, 94 aa)
- RplX, Ribosomal protein L24 (COG0198): ADEG_RS07635 (WP_156779943.1, 103 aa)
- RplY, Ribosomal protein L25 (general stress protein Ctc) (COG1825): ADEG_RS09185 (WP_015739781.1, 197 aa)
- RpmA, Ribosomal protein L27 (COG0211): ADEG_RS00895 (WP_015738230.1, 87 aa)
- RpmB, Ribosomal protein L28 (COG0227): ADEG_RS09995 (WP_015739934.1, 63 aa)
- RpmC, Ribosomal protein L29 (COG0255): ADEG_RS07650 (WP_015739488.1, 69 aa)
- RpmD, Ribosomal protein L30/L7E (COG1841): ADEG_RS07600 (WP_015739478.1, 60 aa)
- RpmE, Ribosomal protein L31 (COG0254): ADEG_RS00285 (WP_012818217.1, 66 aa)
- RpmF, Ribosomal protein L32 (COG0333): ADEG_RS04825 (WP_015738965.1, 60 aa)
- RpmG, Ribosomal protein L33 (COG0267): ADEG_RS09755 (WP_015739889.1, 49 aa)
- RpmH, Ribosomal protein L34 (COG0230): ADEG_RS11845 (WP_015740105.1, 44 aa)
- RpmI, Ribosomal protein L35 (COG0291): ADEG_RS02715 (WP_015738562.1, 66 aa)
- RpmJ, Ribosomal protein L36 (COG0257): ADEG_RS07570 (WP_015739472.1, 37 aa)
